L-proline biosynthesis in Penicilliopsis zonata CBS 506.65

Class: Amino-acid biosynthesis. Proteins placed by automatic annotation (unreviewed entries).

Sub-pathway: L-glutamate 5-semialdehyde from L-glutamate
Step 2 of 2: glutamate-5-semialdehyde dehydrogenase (EC 1.2.1.41). Genes: ASPZODRAFT_11311 (A0A1L9STB3)
  L-glutamate 5-semialdehyde + phosphate + NADP(+) = L-glutamyl 5-phosphate + NADPH + H(+) [RHEA:19541]

Sub-pathway: L-glutamate 5-semialdehyde from L-ornithine
Step 1 of 1: ornithine aminotransferase (EC 2.6.1.13). Genes: ASPZODRAFT_131701 (A0A1L9SIA4)
  a 2-oxocarboxylate + L-ornithine = L-glutamate 5-semialdehyde + an L-alpha-amino acid [RHEA:13877]

Sub-pathway: L-proline from L-glutamate 5-semialdehyde
Step 1 of 1: pyrroline-5-carboxylate reductase (EC 1.5.1.2). Genes: ASPZODRAFT_129060 (A0A1L9ST99)
  L-proline + NADP(+) = (S)-1-pyrroline-5-carboxylate + NADPH + 2 H(+) [RHEA:14109]
